Enterobacter ludwigii 20TX0174
==============================

Carbohydrate-active enzymes of this genome, by CAZy family (locus or protein name [GenBank protein]).
Taxonomy ID: 299767
Lineage: cellular organisms; Bacteria; Pseudomonadati; Pseudomonadota; Gammaproteobacteria; Enterobacterales; Enterobacteriaceae; Enterobacter; Enterobacter cloacae complex
Glycoside Hydrolases (GH) in 78 proteins; GlycosylTransferases (GT) in 46 proteins; Polysaccharide Lyases (PL) in 1 proteins; Carbohydrate Esterases (CE) in 5 proteins; Carbohydrate-Binding Modules (CBM) in 14 proteins

GH1 (8): ACS9E3_18065 [YDJ57309.1]; ACS9E3_16430 [YDJ57005.1]; ACS9E3_18225 [YDJ57339.1]; ACS9E3_00260 [YDJ58185.1]; ACS9E3_15215 [YDJ56779.1]; ACS9E3_17555 [YDJ57212.1]; ACS9E3_06880 [YDJ59418.1]; ACS9E3_18370 (BglA) [YDJ57365.1]
GH2 (1): ACS9E3_04925 [YDJ59054.1]
GH3 (3): ACS9E3_08610 (NagZ) [YDJ59745.1]; ACS9E3_15175 (BglX) [YDJ56771.1]; ACS9E3_09290 [YDJ59868.1]
GH4 (4): ACS9E3_09060 [YDJ59828.1]; ACS9E3_00100 [YDJ58155.1]; ACS9E3_22705 [YDJ60493.1]; ACS9E3_16645 [YDJ57048.1]
GH5 (1): ACS9E3_02510 [YDJ58598.1]
GH5+CBM35 (1): ACS9E3_18230 [YDJ57340.1]
GH8 (2): ACS9E3_21370 [YDJ57930.1]; ACS9E3_21330 (BcsZ) [YDJ60381.1]
GH13 (6): ACS9E3_14340 (AmyA) [YDJ56617.1]; ACS9E3_02265 (TreC) [YDJ58556.1]; ACS9E3_11145 (TreY) [YDJ60219.1]; ACS9E3_00790 [YDJ58287.1]; ACS9E3_10685 [YDJ60130.1]; ACS9E3_12230 [YDJ56240.1]
GH18 (1): ACS9E3_08900 [YDJ59797.1]
GH18+CBM5+CBM5 (1): ACS9E3_07290 [YDJ59495.1]
GH19+CBM73 (1): ACS9E3_07300 [YDJ59497.1]
GH20 (1): ACS9E3_02285 [YDJ58559.1]
GH23 (5): ACS9E3_03005 (SltY) [YDJ58690.1]; ACS9E3_13505 (EmtA) [YDJ56469.1]; ACS9E3_16780 (MltF) [YDJ57075.1]; ACS9E3_07295 (IagB) [YDJ59496.1]; ACS9E3_18690 (MltC) [YDJ57426.1]
GH23+CBM50+CBM50 (1): ACS9E3_04010 (MltD) [YDJ58876.1]
GH24 (2): ACS9E3_21265 (fragment) [YDJ57911.1]; ACS9E3_11590 [YDJ56121.1]
GH26 (1): ACS9E3_08760 [YDJ59772.1]
GH31 (3): ACS9E3_22210 [YDJ58078.1]; ACS9E3_06905 [YDJ59423.1]; ACS9E3_00400 (YicI) [YDJ58212.1]
GH32 (3): ACS9E3_02470 [YDJ58591.1]; ACS9E3_11260 [YDJ56057.1]; ACS9E3_02480 [YDJ58593.1]
GH36 (2): ACS9E3_22105 [YDJ58058.1]; ACS9E3_19480 [YDJ57577.1]
GH37 (2): ACS9E3_21250 [YDJ57908.1]; ACS9E3_13485 [YDJ56465.1]
GH38 (2): ACS9E3_02245 [YDJ58552.1]; ACS9E3_06420 (MngB) [YDJ59332.1]
GH42 (1): ACS9E3_08055 [YDJ59642.1]
GH43 (1): ACS9E3_03545 [YDJ58792.1]
GH43+CBM91 (1): ACS9E3_02360 [YDJ58572.1]
GH53 (1): ACS9E3_08050 [YDJ59641.1]
GH65 (1): ACS9E3_12195 [YDJ56233.1]
GH73 (3): ACS9E3_00795 [YDJ58288.1]; ACS9E3_07840 [YDJ59602.1]; ACS9E3_08475 (FlgJ) [YDJ59719.1]
GH77 (1): ACS9E3_20765 (MalQ) [YDJ57817.1]
GH88 (1): ACS9E3_18920 [YDJ57469.1]
GH102 (1): ACS9E3_17930 (MltA) [YDJ57286.1]
GH103 (1): ACS9E3_17475 (MltB) [YDJ57197.1]
GH105 (1): ACS9E3_13945 (BglB) [YDJ56550.1]
GH127 (1): ACS9E3_00720 [YDJ58273.1]
GH154 (1): ACS9E3_18930 [YDJ57471.1]
GH186 (2): ACS9E3_08320 (MdoG) [YDJ59688.1]; ACS9E3_10750 [YDJ60143.1]
GHnc (4): ACS9E3_08560 (YceG) [YDJ59735.1]; ACS9E3_06070 (RlpA) [YDJ59272.1]; ACS9E3_22940 [YDJ60413.1]; ACS9E3_00130 [YDJ58161.1]
GT1 (1): ACS9E3_12870 [YDJ60313.1]
GT2 (14): ACS9E3_21070 [YDJ57876.1]; ACS9E3_14870 (WcaE) [YDJ56712.1]; ACS9E3_08325 (MdoH) [YDJ59689.1]; ACS9E3_00550 [YDJ58241.1]; ACS9E3_21145 (ArnC) [YDJ60377.1]; ACS9E3_14890 (WcaA) [YDJ56716.1]; ACS9E3_12880 [YDJ56359.1]; ACS9E3_00520 [YDJ58235.1]; ACS9E3_14755 [YDJ56690.1]; ACS9E3_00510 [YDJ58233.1]; ACS9E3_18780 (PgaC) [YDJ57441.1]; ACS9E3_14770 [YDJ56693.1]; ACS9E3_11445 [YDJ56092.1]; ACS9E3_21340 (BcsA) [YDJ57925.1]
GT4 (6): ACS9E3_00590 [YDJ58249.1]; ACS9E3_00530 [YDJ58237.1]; ACS9E3_14765 [YDJ56692.1]; ACS9E3_14815 (WcaL) [YDJ56702.1]; ACS9E3_00525 [YDJ58236.1]; ACS9E3_14845 (WcaI) [YDJ56708.1]
GT5 (1): ACS9E3_20805 (GlgA) [YDJ57825.1]
GT9 (3): ACS9E3_00565 (RfaF) [YDJ58244.1]; ACS9E3_00535 (RfaQ) [YDJ58238.1]; ACS9E3_00560 (RfaC) [YDJ58243.1]
GT17 (1): ACS9E3_13775 [YDJ60322.1]
GT19 (1): ACS9E3_03860 (LpxB) [YDJ58852.1]
GT20 (1): ACS9E3_14065 (OtsA) [YDJ56572.1]
GT26 (1): ACS9E3_21660 (WecG) [YDJ57977.1]
GT28 (1): ACS9E3_03445 (MurG) [YDJ58773.1]
GT30 (1): ACS9E3_00515 (WaaA) [YDJ58234.1]
GT35 (2): ACS9E3_20800 (GlgP) [YDJ57824.1]; ACS9E3_20770 (MalP) [YDJ57818.1]
GT41 (1): ACS9E3_14310 [YDJ56611.1]
GT51 (5): ACS9E3_16630 (PbpC) [YDJ57045.1]; ACS9E3_03705 (MrcB) [YDJ58821.1]; ACS9E3_20670 (MrcA) [YDJ57798.1]; ACS9E3_06385 (SdhB) [YDJ59325.1]; ACS9E3_19800 (MtgA) [YDJ57637.1]
GT56 (1): ACS9E3_21670 [YDJ57979.1]
GT83 (1): ACS9E3_21130 (ArnT) [YDJ57888.1]
GT119 (2): ACS9E3_03440 (FtsW) [YDJ58772.1]; ACS9E3_06075 (MrdB) [YDJ59273.1]
GT120 (1): ACS9E3_21665 (WzyE) [YDJ57978.1]
GT121 (1): ACS9E3_00545 [YDJ58240.1]
GTnc (1): ACS9E3_14880 (WcaC) [YDJ56714.1]
PL22 (1): ACS9E3_18140 [YDJ57324.1]
CE4+GH153 (1): ACS9E3_18775 (PgaB) [YDJ57440.1]
CE8 (1): ACS9E3_06595 [YDJ59362.1]
CE9 (2): ACS9E3_19455 (NagA) [YDJ57572.1]; ACS9E3_06225 (NagA) [YDJ59295.1]
CE11 (1): ACS9E3_03475 (LpxC) [YDJ58779.1]
CBM34+GH13 (1): ACS9E3_04610 (MalZ) [YDJ58992.1]
CBM48+GH13 (4): ACS9E3_11150 (TreZ) [YDJ60220.1]; ACS9E3_20815 (GlgX) [YDJ57827.1]; ACS9E3_20820 (GlgB) [YDJ57828.1]; ACS9E3_11140 (GlgX) [YDJ60218.1]
CBM50 (4): ACS9E3_05395 (LysM) [YDJ59146.1]; ACS9E3_17690 (NlpD) [YDJ57239.1]; ACS9E3_18300 (ActS) [YDJ57352.1]; ACS9E3_13855 (MepM) [YDJ56533.1]